Organism: Oryza brachyantha
Source: MapMan bin assignment (PLAZA 5.0)

Genes assigned to this bin (11):
- LOC102700527 (COBRA-like protein 3)
- LOC102699487 (COBRA-like protein 3)
- LOC102699977 (COBRA-like protein 1)
- OB03G24160
- LOC102716798 (COBRA-like protein 7)
- OB03G30570
- OB04G27240
- LOC102716978 (COBRA-like protein 10)
- LOC102718819 (COBRA-like protein 2)
- OB07G27080
- OB10G21690

MapMan bin: Cell wall organisation > cellulose > cellulose-hemicellulose network assembly > regulatory protein (COB)
Identifier: 21.1.2.2
Parent bin: Cell wall organisation > cellulose > cellulose-hemicellulose network assembly
